A KEGG organism pathway
Organism: Comamonas antarctica (Prokaryotes > Bacteria > Betaproteobacteria > Comamonas)
Genes are placed on KEGG's reference pathway by orthology. The organism may not use every step.

## Reactions
* Acetyl-CoA => Malonyl-CoA. ATP + Acetyl-CoA + HCO3- <=> ADP + Orthophosphate + Malonyl-CoA (R00742, EC 6.4.1.2). Catalysed by acetyl-CoA/propionyl-CoA/long-chain acyl-CoA carboxylase, biotin carboxylase, biotin carboxyl carrier protein: HUK68_11350.
* Malonyl-CoA + Acyl-carrier protein => Malonyl-[acyl-carrier protein]. Malonyl-CoA + Acyl-carrier protein <=> CoA + Malonyl-[acyl-carrier protein] (R01626, EC 2.3.1.39). Catalysed by [acyl-carrier-protein] S-malonyltransferase: fabD (HUK68_14700).
* Very-long-chain acyl-CoA => Very-long-chain alpha-carboxyacyl-CoA. ATP + Very-long-chain acyl-CoA + HCO3- <=> ADP + Orthophosphate + Very-long-chain alpha-carboxyacyl-CoA (R13256, EC 6.4.1.-). Catalysed by acetyl-CoA/propionyl-CoA/long-chain acyl-CoA carboxylase, biotin carboxylase, biotin carboxyl carrier protein: HUK68_11350.
* Apo-[acyl-carrier protein] => Acyl-carrier protein. CoA + Apo-[acyl-carrier protein] <=> Adenosine 3',5'-bisphosphate + Acyl-carrier protein (R01625, EC 2.7.8.7). Catalysed by holo-[acyl-carrier protein] synthase: HUK68_14625.

## Other genes on the map
* acpP (HUK68_14690): acyl carrier protein [K02078]

This pathway is Mycolic acid biosynthesis - Comamonas antarctica.
KEGG pathway aant00074
Class: Metabolism > Lipid metabolism

Mycolic acids are alpha-alkyl, beta-hydroxy long-chain fatty acids, which are essential components of the cell walls of mycobacteria and related bacteria such as Nocardia and Rhodococcus. The structures of mycolic acids are composed of a meromycolic chain and an alpha-branch. Functional groups and carbon chain lengths vary depending on the genus, species and strain levels of bacteria. Corynebacteria also synthesize mycolic acids, called corynomycolic acids, which are shorter and less modified than mycobacterial mycolic acids. In mycobacteria, the biosynthetic pathway starts with de novo synthesis and elongation of fatty acids by FAS I and FAS II, respectively. FAS II products undergo further elongation, desaturation and modification to produce meromycolic acids, while carboxylation of very-long-chain acyl-CoA further elongated by FAS I yields carboxyacyl-CoA (alpha-branch). Mycolic beta-ketoester formed by condensation of the activated meromycolic chain and the carboxylated acyl chain, upon reduction, leads to the mature mycolate, TMM (trehalose monomycolate). Mycolyltransferase (Ag85) then catalyzes the transfer of a mycolate from TMM to the cell wall arabinogalactan and to other TMMs to form mAGP and TDM (trehalose dimycolate), respectively.
